Pathway: Butanoate metabolism - Pseudodesulfovibrio thermohalotolerans
KEGG pathway pthe00650
Organism: Pseudodesulfovibrio thermohalotolerans (Prokaryotes > Bacteria > Thermodesulfobacteriota > Pseudodesulfovibrio)
Genes are placed on KEGG's reference pathway by orthology. The organism may not use every step.
Only part of this genome's gene assignments is listed here.
Class: Metabolism > Carbohydrate metabolism

## Reactions
  Succinate semialdehyde => Succinate. Succinate semialdehyde + NAD+ + H2O <=> Succinate + NADH + H+ (R00713, EC 1.2.1.16). Catalysed by succinate-semialdehyde dehydrogenase / glutarate-semialdehyde dehydrogenase: LF599_12985.
  Succinate semialdehyde => Succinate. Succinate semialdehyde + NADP+ + H2O <=> Succinate + NADPH + H+ (R00714, EC 1.2.1.16, 1.2.1.79). Catalysed by succinate-semialdehyde dehydrogenase / glutarate-semialdehyde dehydrogenase: LF599_12985.
  Succinate <=> Fumarate. Quinone + Succinate <=> Hydroquinone + Fumarate (R02164, EC 1.3.5.1). Catalysed by succinate dehydrogenase flavoprotein subunit: LF599_02985, LF599_11295; succinate dehydrogenase iron-sulfur subunit: LF599_02980, LF599_11290.
  Pyruvate => (S)-2-Acetolactate. (S)-2-Acetolactate + CO2 <=> 2 Pyruvate (R00226, EC 2.2.1.6). Catalysed by acetolactate synthase I/II/III large subunit: LF599_05045, ilvB (LF599_08195), ilvB (LF599_08630); acetolactate synthase I/III small subunit: ilvN (LF599_08200), ilvN (LF599_08635), ilvN (LF599_17190).
  Pyruvate => Acetyl-CoA. 2 Reduced ferredoxin + Acetyl-CoA + CO2 + 2 H+ <=> 2 Oxidized ferredoxin + Pyruvate + CoA (R01196, EC 1.2.7.1, 1.2.7.11). Catalysed by 2-oxoglutarate/2-oxoacid ferredoxin oxidoreductase subunit alpha: LF599_00065, LF599_02830, LF599_06950, LF599_09980; 2-oxoglutarate/2-oxoacid ferredoxin oxidoreductase subunit beta: LF599_00070, LF599_02835, LF599_06955, LF599_09975; pyruvate-ferredoxin/flavodoxin oxidoreductase: nifJ (LF599_02910), nifJ (LF599_10290), nifJ (LF599_12185).
  Butanoyl-CoA <=> Butanoylphosphate. Butanoyl-CoA + Orthophosphate <=> CoA + Butanoylphosphate (R01174, EC 2.3.1.19). Catalysed by phosphate butyryltransferase: LF599_17195.
  Butanoic acid <=> Butanoylphosphate. ATP + Butanoic acid <=> ADP + Butanoylphosphate (R01688, EC 2.7.2.7). Catalysed by butyrate kinase: buk (LF599_17200).
